Organism: Furculomyces boomerangus. Proteins placed by automatic annotation (unreviewed entries).

Sub-pathway: alpha-D-mannose 1-phosphate from D-fructose 6-phosphate
Step 1 of 2: mannose-6-phosphate isomerase (EC 5.3.1.8). Genes: BB559_002776 (A0A2T9Y926)
  D-mannose 6-phosphate = D-fructose 6-phosphate [RHEA:12356]

Sub-pathway: GDP-alpha-D-mannose from alpha-D-mannose 1-phosphate (GTP route)
Step 1 of 1: mannose-1-phosphate guanylyltransferase (EC 2.7.7.13). Genes: BB559_004367 (A0A2T9YF11)
  alpha-D-mannose 1-phosphate + GTP + H(+) = GDP-alpha-D-mannose + diphosphate [RHEA:15229]

Pathway: GDP-alpha-D-mannose biosynthesis (nucleotide-sugar biosynthesis) in Furculomyces boomerangus.
